Urea degradation in Streptomyces morookaense

Class: Nitrogen metabolism. Proteins placed by automatic annotation (unreviewed entries).

Sub-pathway: CO(2) and NH(3) from urea (urease route)
Step 1 of 1: urease (EC 3.5.1.5). Genes: ureA (HG542_07180, A0A7Y7B1S7), ureB (HG542_07175, A0A7Y7B1X4), ureC (HG542_07170, A0A7Y7B2I3)
  urea + 2 H2O + H(+) = hydrogencarbonate + 2 NH4(+) [RHEA:20557]
